3-deoxy-D-manno-octulosonate biosynthesis in Photorhabdus laumondii subsp. laumondii TTO1

Class: Carbohydrate biosynthesis. Proteins placed by automatic annotation (unreviewed entries).

Sub-pathway: 3-deoxy-D-manno-octulosonate from D-ribulose 5-phosphate
Step 3 of 3: 3-deoxy-manno-octulosonate-8-phosphatase (EC 3.1.3.45). Genes: plu4037 (Q7N060)
  3-deoxy-alpha-D-manno-2-octulosonate-8-phosphate + H2O = 3-deoxy-alpha-D-manno-oct-2-ulosonate + phosphate [RHEA:11500]
